One subsystem of phaeogem Hapterophycus canaliculatus MALE, a genome-scale metabolic model of Hapterophycus canaliculatus: 4 reactions and 14 genes.

reaction | equation | compartment | EC | gene rule | PMID
L-Glutamate:NAD+ oxidoreductase (deaminating) | NAD(P)+ + H2O + L-glutamate ⇌ NAD(P)H + 2-oxoglutarate + ammonium + H+ | cytosol | - | H_canaliculatus_M_contigs441_5_2 | -
Ornithine--oxo-glutarate aminotransferase | L-ornithine + 2-oxoglutarate ⇌ L-glutamate + L-glutamate-5-semialdehyde | cytosol | - | (H_canaliculatus_M_contigs64639_1_1 and H_canaliculatus_M_contigs52106_1_1) or (H_canaliculatus_M_contigs19444_1_1 and H_canaliculatus_M_contigs52106_1_1 and H_canaliculatus_M_contigs64639_1_1 and H_canaliculatus_M_contigs32654_1_1 and H_canaliculatus_M_contigs47199_2_1) or (H_canaliculatus_M_contigs19444_1_1 and H_canaliculatus_M_contigs47199_2_1) or (H_canaliculatus_M_contigs64639_1_1) or (H_canaliculatus_M_contigs32654_1_1) | -
ATP:L-glutamate 5-phosphotransferase | L-glutamate + ATP → γ-L-glutamyl 5-phosphate + ADP | cytosol | - | (H_canaliculatus_M_contigs48812_1_2) or (H_canaliculatus_M_contigs1363_2_1) or (H_canaliculatus_M_contigs1363_2_1 and H_canaliculatus_M_contigs70020_1_1 and H_canaliculatus_M_contigs48812_1_2 and H_canaliculatus_M_contigs50545_1_1 and H_canaliculatus_M_contigs74862_1_1) or (H_canaliculatus_M_contigs44072_1_1 and H_canaliculatus_M_contigs34332_1_1) or (H_canaliculatus_M_contigs1363_2_1 and H_canaliculatus_M_contigs70020_1_1 and H_canaliculatus_M_contigs48812_1_2 and H_canaliculatus_M_contigs34332_1_1 and H_canaliculatus_M_contigs44072_1_1 and H_canaliculatus_M_contigs50545_1_1 and H_canaliculatus_M_contigs74862_1_1) or (H_canaliculatus_M_contigs34332_1_1) or (H_canaliculatus_M_contigs44072_1_1) or (H_canaliculatus_M_contigs70020_1_1) or (H_canaliculatus_M_contigs50545_1_1) | -
L-Glutamate-5-semialdehyde:NADP+ 5-oxidoreductase (phosphorylationg) | γ-L-glutamyl 5-phosphate + NADPH + H+ → L-glutamate-5-semialdehyde + phosphate + NADP+ | cytosol | - | (H_canaliculatus_M_contigs48812_1_2) or (H_canaliculatus_M_contigs1363_2_1) or (H_canaliculatus_M_contigs1363_2_1 and H_canaliculatus_M_contigs70020_1_1 and H_canaliculatus_M_contigs48812_1_2 and H_canaliculatus_M_contigs50545_1_1 and H_canaliculatus_M_contigs74862_1_1) or (H_canaliculatus_M_contigs44072_1_1 and H_canaliculatus_M_contigs34332_1_1) or (H_canaliculatus_M_contigs1363_2_1 and H_canaliculatus_M_contigs70020_1_1 and H_canaliculatus_M_contigs48812_1_2 and H_canaliculatus_M_contigs34332_1_1 and H_canaliculatus_M_contigs44072_1_1 and H_canaliculatus_M_contigs50545_1_1 and H_canaliculatus_M_contigs74862_1_1) or (H_canaliculatus_M_contigs34332_1_1) or (H_canaliculatus_M_contigs44072_1_1) or (H_canaliculatus_M_contigs70020_1_1) or (H_canaliculatus_M_contigs54840_1_1) | -

Subsystem: L-ornithine biosynthesis II